L-phenylalanine biosynthesis in Actinopolyspora alba

Class: Amino-acid biosynthesis. Proteins placed by automatic annotation (unreviewed entries).

Sub-pathway: phenylpyruvate from prephenate
Step 1 of 1: prephenate dehydratase (EC 4.2.1.51). Genes: pheA (SAMN04487819_104166, A0A1I1VST5)
  prephenate + H(+) = 3-phenylpyruvate + CO2 + H2O [RHEA:21648]
